Organism: Arthrobacter mobilis. Proteins placed by automatic annotation (unreviewed entries).

Member: phosphatidylglycerol--prolipoprotein diacylglyceryl transferase (EC 2.5.1.145). Genes: lgt (HGG74_16030, A0A7X6K6Z3)
  L-cysteinyl-[prolipoprotein] + a 1,2-diacyl-sn-glycero-3-phospho-(1'-sn-glycerol) = an S-1,2-diacyl-sn-glyceryl-L-cysteinyl-[prolipoprotein] + sn-glycerol 1-phosphate + H(+) [RHEA:56712]

Pathway: lipoprotein biosynthesis (diacylglyceryl transfer) (protein modification) in Arthrobacter mobilis.
